MapMan bin: Cell cycle organisation > cytokinesis > endoplasmic reticulum (ER) reorganisation > ER tubulae formation factor (RHD3/RL)
Species: Populus trichocarpa
Database: MapMan bin assignment (PLAZA 5.0)
Identifier: 13.4.5.2
Parent bin: Cell cycle organisation > cytokinesis > endoplasmic reticulum (ER) reorganisation

Genes assigned to this bin (16):
LOC112325904, LOC18094860, LOC18096753, LOC18103876, LOC7456687, LOC7456688, Potri.012G116000, Potri.012G116050, Potri.012G116130, Potri.012G116170, Potri.012G116210, Potri.012G116700, Potri.012G116900, Potri.012G117001, Potri.012G117034, Potri.012G117100
